# Lipid metabolism > phytosterol biosynthesis

Organism: Punica granatum
Source: MapMan bin assignment (PLAZA 5.0)

Lipid metabolism > phytosterol biosynthesis > plant sterol pathway (12):
PGR044G0561, PGR031G0628, PGR102G2479, PGR102G1656, PGR042G3017, PGR083G1233, PGR004G1028, PGR119G2305, PGR004G0624, PGR031G0891, PGR042G2240, PGR119G0727

Lipid metabolism > phytosterol biosynthesis > phytosterol C4-demethylation complex (13):
- PGR042G1956
- PGR083G2683
- PGR031G1285
- PGR042G2984
- PGR031G0571
- PGR142G3507
- PGR004G0954
- PGR004G2430
- PGR142G2447
- PGR119G2106
- PGR119G0989
- PGR004G0630
- PGR142G2184

Lipid metabolism > phytosterol biosynthesis > phytosterol glycosylation (2):
- PGR042G0120
- PGR083G0543

Lipid metabolism > phytosterol biosynthesis > phytosterol esterification (11):
PGR004G0891 PGR004G1426 PGR031G0691 PGR031G1090 PGR031G1301 PGR031G2947 PGR031G2964 PGR042G1024 PGR042G2187 PGR042G3926 PGR083G1884

Lipid metabolism > phytosterol biosynthesis > phytosterol homeostasis (1):
PGR142G2697

Identifier: 5.5
Parent bin: Lipid metabolism
Child terms with annotated genes: Lipid metabolism > phytosterol biosynthesis > plant sterol pathway (12); Lipid metabolism > phytosterol biosynthesis > phytosterol C4-demethylation complex (13); Lipid metabolism > phytosterol biosynthesis > phytosterol glycosylation (2); Lipid metabolism > phytosterol biosynthesis > phytosterol esterification (11); Lipid metabolism > phytosterol biosynthesis > phytosterol homeostasis (1)
